XMP biosynthesis via de novo pathway in Paracoccus shanxieyensis

Class: Purine metabolism. Proteins placed by automatic annotation (unreviewed entries).

Sub-pathway: XMP from IMP
Step 1 of 1: IMP dehydrogenase (EC 1.1.1.205). Genes: guaB (GL284_11735, A0A6L6IWP5)
  IMP + NAD(+) + H2O = XMP + NADH + H(+) [RHEA:11708]
